Propanoate metabolism in unclassified Prevotella (metagenomic species pangenome msp_1350)
Subsystem of Gut microbiome atlas model msp_1350, a genome-scale metabolic model of unclassified Prevotella (metagenomic species pangenome msp_1350). It holds 5 reactions.
The model file names no subsystems; reactions are grouped by the subsystem or pathway that their identifiers have in BiGG, VMH, KEGG or MetaCyc, so a group may be only a fragment of its pathway.

- CoA + Propionyladenylate => AMP + Propionyl-CoA in the cytosol. Propinol adenylate:CoA ligase (AMP-forming) (EC 6.2.1.1, 6.2.1.17), no gene assigned.
- Phosphate + H+ + Propionyl-CoA <=> CoA + Propionyl phosphate in the cytosol. acetyl-CoA:phosphate acetyltransferase (EC 2.3.1.8), no gene assigned.
- ADP + Propionyl phosphate => ATP + H+ + Propionate in the cytosol. ATP:acetate phosphotransferase (EC 2.7.2.1, 2.7.2.15), no gene assigned.
- Propionyl-CoA + Electron-transferring flavoprotein <=> Acrylyl-CoA + Reduced electron-transferring flavoprotein in the cytosol. Propanoyl-CoA:(acceptor) 2,3-oxidoreductase (EC 1.3.99.3), no gene assigned.
- PPi + Propionyladenylate => ATP + H+ + Propionate in the cytosol. Propanoate:CoA ligase (AMP-forming) (EC 6.2.1.1, 6.2.1.17), no gene assigned.